Type VI secretion system in Pikeienuella piscinae RR4-56

Genome GCF_011044155.1 (Alphaproteobacteria); 2 of 25 orthologous groups present.

- TssI, Type VI secretion system spike component VgrG/TssI (COG3501): G5B40_RS11580 (WP_165098726.1, 576 aa)
- PAAR, Type VI secretion system tip component, contains N-terminal Pro-Ala-Ala-Arg (PAAR) domain (COG4104): G5B40_RS11585 (WP_165098728.1, 97 aa)
Not found in this genome: TssA (COG3515), TssB (COG3516), TssC (COG3517), TssD (COG3157), TssE (COG3518), TssF (COG3519), TssG (COG3520), TssJ (COG3521), TssK (COG3522), TssL (COG3455), TssM (COG3523), TssN (COG6047), TssO (COG6048), Fha1 (COG3456), TagF (COG3913), TagJ (COG4455), TagO (COG6040), Tai4 (COG6045), Tsi6 (COG6042), Tsi6 (COG6043), TsiV (COG6046), Tae4 (COG6044), VasL (COG6041)
